Methionine Metabolism in Deinococcus radiodurans R1
Subsystem of EMBL GEMs Deinococcus radiodurans R1, a genome-scale metabolic model of Deinococcus radiodurans R1. It holds 18 reactions and 14 genes.
The model file names no subsystems; reactions are grouped by the subsystem or pathway that their identifiers have in BiGG, VMH, KEGG or MetaCyc, so a group may be only a fragment of its pathway.

reaction | equation | compartment | EC | gene rule | PMID
HSERTA: Homoserine O trans acetylase | Acetyl-CoA + L-Homoserine <=> Coenzyme A + O Acetyl L homoserine | cytosol | 2.3.1.31 | NP_294596.1 or NP_294597.1 | -
AHSERL2: O acetylhomoserine  thiol  lyase | Hydrogen sulfide + O Acetyl L homoserine => Acetate + H+ + L-Homocysteine | cytosol | 2.5.1.49 | NP_294597.1 or NP_295909.1 | -
METS: Methionine synthase | 5-Methyltetrahydrofolate + L-Homocysteine => H+ + L-Methionine + 5,6,7,8-Tetrahydrofolate | cytosol | 2.1.1.13 | NP_294690.1 | -
METAT: Methionine adenosyltransferase | ATP + H2O + L-Methionine => S-Adenosyl-L-methionine + Phosphate + Diphosphate | cytosol | 2.5.1.6 | NP_294363.1 | -
CYTOM: Cytosine 5 methyltransferase | S-Adenosyl-L-methionine + Cytosine <=> S-Adenosyl-L-homocysteine + H+ + 5-Methylcytosine | cytosol | 2.1.1.37 | - | -
AHCYSNS: S-adenosylhomocysteine nucleosidase | S-Adenosyl-L-homocysteine + H2O => Adenine + S-Ribosyl-L-homocysteine | cytosol | 3.2.2.9 | NP_295174.1 | -
RHCCE: S-ribosylhomocysteine cleavage enzyme | S-Ribosyl-L-homocysteine => 4,5-dihydroxy-2,3-pentanedione + L-Homocysteine | cytosol | 4.4.1.21 | NP_296108.1 | -
DHPTDCs: 4,5-dihydroxy-2,3-pentanedione cyclization (spontaneous) | 4,5-dihydroxy-2,3-pentanedione => H2O + 4-hydroxy-5-methyl-3(2H)-furanone | cytosol | - | none (spontaneous) | -
METS_1: METS | 5-Methyltetrahydrofolate + L-Homocysteine => L-Methionine + 5,6,7,8-Tetrahydrofolate | cytosol | 2.1.1.13 | NP_294690.1 | -
METGL: Methionine g lyase | H2O + L-Methionine => 2-Oxobutanoate + Ammonium + Methanethiol | cytosol | 4.4.1.11 | NP_294645.1 | -
METOX1s: Methionine oxidation (spontaneous) | Hydrogen peroxide + L-Methionine => H2O + L-Methionine Sulfoxide | cytosol | - | none (spontaneous) | -
METSOXR1: L-methionine-S-oxide reductase | L-Methionine Sulfoxide + Reduced thioredoxin => H2O + L-Methionine + Oxidized thioredoxin | cytosol | 1.8.4.14 | NP_295101.1 or NP_295572.1 or (NP_285488.1 and NP_295572.1) or (NP_294068.1 and NP_295572.1) or (NP_294668.1 and NP_295572.1) | -
METOX2s: Methionine oxidation 2 (spontaneous) | Hydrogen peroxide + L-Methionine => H2O + L-methionine-R-sulfoxide | cytosol | - | none (spontaneous) | -
METSOXR2: L-methionine-R-sulfoxide reductase | L-methionine-R-sulfoxide + Reduced thioredoxin => H2O + L-Methionine + Oxidized thioredoxin | cytosol | 1.8.4.14 | NP_295101.1 | -
HSST: Homoserine O-succinyltransferase | L-Homoserine + Succinyl-CoA => Coenzyme A + O-Succinyl-L-homoserine | cytosol | 2.3.1.46 | - | -
SHSL1: O-succinylhomoserine lyase (L-cysteine) | L-Cysteine + O-Succinyl-L-homoserine => L-Cystathionine + H+ + Succinate | cytosol | 2.5.1.48 | NP_294597.1 | -
CYSTL: Cystathionine b-lyase | L-Cystathionine + H2O => L-Homocysteine + Ammonium + Pyruvate | cytosol | 4.4.1.8 | NP_294597.1 or NP_295176.1 | -
SHSL2r: O-succinylhomoserine lyase (H2S) | Hydrogen sulfide + O-Succinyl-L-homoserine => H+ + L-Homocysteine + Succinate | cytosol | 2.5.1.48 | NP_294597.1 | -

Genes: NP_295174.1, NP_294597.1, NP_295909.1, NP_295176.1, NP_294596.1, NP_294363.1, NP_294645.1, NP_294690.1, NP_295101.1, NP_295572.1, NP_285488.1, NP_294068.1, NP_294668.1, NP_296108.1